Pyruvate metabolism in Aliivibrio sp.
Subsystem of Aliivibrio_sp__A20_bc64__testmultiplegenomes_RAST_fbamodel_SEED_model (TheMEMOLab/SalmonMicrobialGenomeAtlas_SMGA), a genome-scale metabolic model of Aliivibrio sp.. It holds 11 reactions and 11 genes.
The model file names no subsystems; reactions are grouped by the subsystem or pathway that their identifiers have in BiGG, VMH, KEGG or MetaCyc, so a group may be only a fragment of its pathway.

reaction | equation | compartment | EC | gene rule | PMID
phosphate oxaloacetate carboxy lyase adding phosphatephosphoenolpyruvate forming | Phosphate + Oxaloacetate + H+ ⇌ H2O + CO2 + Phosphoenolpyruvate | cytosol_0 | 4.1.1.31 | Aliivibrio_sp._A20_bc64__testmultiplegenomes.RAST.CDS.990 | -
S Lactoylglutathione hydrolase | H2O + (R)-S-Lactoylglutathione → GSH + H+ + D-Lactate | cytosol_0 | 3.1.2.6 | Aliivibrio_sp._A20_bc64__testmultiplegenomes.RAST.CDS.1348 | -
S Lactoylglutathione methylglyoxal lyase isomerizing | (R)-S-Lactoylglutathione ⇌ GSH + 2-Oxopropanal | cytosol_0 | 4.4.1.5 | Aliivibrio_sp._A20_bc64__testmultiplegenomes.RAST.CDS.2484 | -
Lactate NAD plus oxidoreductase | NAD + D-Lactate ⇌ NADH + Pyruvate + H+ | cytosol_0 | 1.1.1.28 | Aliivibrio_sp._A20_bc64__testmultiplegenomes.RAST.CDS.2357 | -
ATP:pyruvate,water phosphotransferase | H2O + ATP + Pyruvate → Phosphate + AMP + Phosphoenolpyruvate + 3 H+ | cytosol_0 | 2.7.9.2 | Aliivibrio_sp._A20_bc64__testmultiplegenomes.RAST.CDS.2165 | -
Acetyl-CoA:formate C-acetyltransferase | CoA + Pyruvate → Acetyl-CoA + Formate | cytosol_0 | 2.3.1.54 | Aliivibrio_sp._A20_bc64__testmultiplegenomes.RAST.CDS.1718 | -
acetyl CoA glyoxylate C acetyltransferase thioester hydrolysing carboxymethyl forming | H2O + Acetyl-CoA + Glyoxalate → CoA + H+ + L-Malate | cytosol_0 | 2.3.3.9, 4.1.3.2 | Aliivibrio_sp._A20_bc64__testmultiplegenomes.RAST.CDS.1313 | -
S malate NAD plus oxidoreductase decarboxylating | NAD + L-Malate → NADH + CO2 + Pyruvate | cytosol_0 | 1.1.1.38, 1.1.1.39 | Aliivibrio_sp._A20_bc64__testmultiplegenomes.RAST.CDS.1752 | -
(S)-Malate:NADP+ oxidoreductase(oxaloacetate-decarboxylating) | NADP + L-Malate → NADPH + CO2 + Pyruvate | cytosol_0 | 1.1.1.40 | Aliivibrio_sp._A20_bc64__testmultiplegenomes.RAST.CDS.1026 | -
(S)-lactaldehyde:NAD+ oxidoreductase | H2O + NAD + L-Lactaldehyde ⇌ NADH + 2 H+ + L-Lactate | cytosol_0 | 1.2.1.-, 1.2.1.21, 1.2.1.22 | Aliivibrio_sp._A20_bc64__testmultiplegenomes.RAST.CDS.38 | -
Acetyl phosphate phosphohydrolase | H2O + Acetylphosphate → Phosphate + Acetate + H+ | cytosol_0 | 3.6.1.7 | Aliivibrio_sp._A20_bc64__testmultiplegenomes.RAST.CDS.1829 | -

Genes: Aliivibrio_sp._A20_bc64__testmultiplegenomes.RAST.CDS.2165, Aliivibrio_sp._A20_bc64__testmultiplegenomes.RAST.CDS.990, Aliivibrio_sp._A20_bc64__testmultiplegenomes.RAST.CDS.2357, Aliivibrio_sp._A20_bc64__testmultiplegenomes.RAST.CDS.1752, Aliivibrio_sp._A20_bc64__testmultiplegenomes.RAST.CDS.1026, Aliivibrio_sp._A20_bc64__testmultiplegenomes.RAST.CDS.1348, Aliivibrio_sp._A20_bc64__testmultiplegenomes.RAST.CDS.1718, Aliivibrio_sp._A20_bc64__testmultiplegenomes.RAST.CDS.1313, Aliivibrio_sp._A20_bc64__testmultiplegenomes.RAST.CDS.2484, Aliivibrio_sp._A20_bc64__testmultiplegenomes.RAST.CDS.38, Aliivibrio_sp._A20_bc64__testmultiplegenomes.RAST.CDS.1829